# Cellular respiration > glycolysis > cytosolic glycolysis > pyruvate kinase

Organism: Solanum tuberosum
Source: MapMan bin assignment (PLAZA 5.0)

Genes assigned to this bin (2):
- PK (pyruvate kinase)
- LOC102596468 (pyruvate kinase, cytosolic isozyme)

Identifier: 2.1.1.8
Parent bin: Cellular respiration > glycolysis > cytosolic glycolysis
